L-isoleucine biosynthesis in Fontimonas thermophila

Class: Amino-acid biosynthesis. Proteins placed by automatic annotation (unreviewed entries).

Sub-pathway: 2-oxobutanoate from L-threonine
Step 1 of 1: threonine ammonia-lyase (EC 4.3.1.19). Genes: ilvA (SAMN04488120_105131, A0A1I2J0X7)
  L-threonine = 2-oxobutanoate + NH4(+) [RHEA:22108]

Sub-pathway: L-isoleucine from 2-oxobutanoate
Step 1 of 4: acetolactate synthase (EC 2.2.1.6). Genes: SAMN04488120_104145 (A0A1I2IPR6), SAMN04488120_104146 (A0A1I2IRL7)
  2 pyruvate + H(+) = (2S)-2-acetolactate + CO2 [RHEA:25249]
Step 2 of 4: ketol-acid reductoisomerase (NADP(+)) (EC 1.1.1.86); ketol-acid reductoisomerase [NAD(P)(+)] (EC 1.1.1.383). Genes: ilvC (SAMN04488120_104147, A0A1I2IPW0)
  (2R)-2,3-dihydroxy-3-methylbutanoate + NADP(+) = (2S)-2-acetolactate + NADPH + H(+) [RHEA:22068]
  (2R,3R)-2,3-dihydroxy-3-methylpentanoate + NADP(+) = (S)-2-ethyl-2-hydroxy-3-oxobutanoate + NADPH + H(+) [RHEA:13493]
Step 3 of 4: dihydroxy-acid dehydratase (EC 4.2.1.9). Genes: ilvD (SAMN04488120_105108, A0A1I2J0Y3)
  (2R)-2,3-dihydroxy-3-methylbutanoate = 3-methyl-2-oxobutanoate + H2O [RHEA:24809]
  (2R,3R)-2,3-dihydroxy-3-methylpentanoate = (S)-3-methyl-2-oxopentanoate + H2O [RHEA:27694]
Step 4 of 4: branched-chain-amino-acid transaminase (EC 2.6.1.42). Genes: ilvE (SAMN04488120_10581, A0A1I2J549)
  L-isoleucine + 2-oxoglutarate = (S)-3-methyl-2-oxopentanoate + L-glutamate [RHEA:24801]
  L-valine + 2-oxoglutarate = 3-methyl-2-oxobutanoate + L-glutamate [RHEA:24813]
  L-leucine + 2-oxoglutarate = 4-methyl-2-oxopentanoate + L-glutamate [RHEA:18321]
